cutin biosynthesis

Organism: Salvia miltiorrhiza Bunge
Source: RedsageCyc enzyme list, placed on PMN pathways by enzyme name (computationally predicted pathway/genome database)

Identifier: PWY-321
Synonyms: cutin monomer biosynthesis
Pathway class: Epidermal Structures; Fatty Acid and Lipid Biosynthesis
Evidence in the reference record: experimental
References: PMID 18440267, 11493698, 17868380, 16404574

Summary (from the reference record of this pathway):
Above-ground epidermal surfaces of vascular plants are covered by a lipophilic layer known as the cuticle. The cuticle functions as a barrier to control the movement of gas, water and solute, as well as plant pathogens. Plant cuticles are composed of cutin and cuticular wax. Cutin is a polymer comprised of cutin monomers that are attached to each other by an ester linkage. Cutin monomers include C16 and C18 fatty acids and their derivatives, and glycerol. Among the fatty acid derivatives, ω-hydroxy-, polyhydroxy-, and epoxy-fatty acids are typical cutin monomers. α,ω-dicarboxylic acids are signatures of suberin (see suberin monomers biosynthesis), and are generally found in trace level in cutin. However, they count for more than 50% of cutin monomers in Arabidopsis. Among the enzymes characterized for the pathway, the Arabidopsis CYP86A8 and CYP94C1 both catalyze ω:-hydroxylation of fatty acids. However they displayed distinct substrate specificities. While, CYP86A8 was capable hydroxylate palmitate and stearate, but not expoxy fatty acids[PMID 11493698], CYP94C1 more effectively metabolized the latter[PMID 17868380]. A CYP P450 activity detected in soybean also had preference towards fatty acid epoxides.

Reactions in order:
1. oleoyl-CoA + H2O => H+ + oleate + coenzyme A (EC 3.1.2.2; RXN-9666)
   no enzyme is linked to this step in the database
2. oleate + dioxygen + a reduced [NADPH-hemoprotein reductase] => 18-hydroxyoleate + an oxidized [NADPH-hemoprotein reductase] + H2O (EC 1.14.14.80; RXN-16400)
   no enzyme is linked to this step in the database
3. 18-hydroxyoleate + NADP+ => 18-oxo-oleate + NADPH + H+ (EC 1.1.1; RXN-16416)
   enzyme: 18-hydroxyoleate dehydrogenase, encoded by SMIL_00005491, SMIL_00020567, SMIL_00013578, SMIL_00010396, SMIL_00010400, SMIL_00010401, SMIL_00008816, SMIL_00008817, SMIL_00012748
4. 18-oxo-oleate + NADP+ + H2O => α,ω-9Z-octadecenedioate + NADPH + 2 H+ (EC 1.2.1; RXN-16417)
   no enzyme is linked to this step in the database
5. a hydroperoxy-fatty-acyl-[lipid] + oleate => 9,10-epoxystearate + a hydroxy-fatty-acyl-[lipid] (EC 1.11.2.3; RXN-9804)
   no enzyme is linked to this step in the database
   follows step 1
6. 9,10-epoxystearate + dioxygen + a reduced [NADPH-hemoprotein reductase] => 9,10-epoxy-18-hydroxystearate + H2O + an oxidized [NADPH-hemoprotein reductase] (EC 1.14.14.80; RXN-9805)
   no enzyme is linked to this step in the database
7. a hydroperoxy-fatty-acyl-[lipid] + 18-hydroxyoleate => 9,10-epoxy-18-hydroxystearate + a hydroxy-fatty-acyl-[lipid] (EC 1.11.2.3; RXN-1064)
   no enzyme is linked to this step in the database
   follows step 2
8. 9,10-epoxy-18-hydroxystearate + H2O => 9,10,18-trihydroxystearate (EC 3.3.2; RXN-1065)
   no enzyme is linked to this step in the database
   follows step 6
9. 9,10-epoxystearate + H2O => (9R,10S)-dihydroxystearate (EC 3.3.2; RXN-9806)
   no enzyme is linked to this step in the database
   follows step 5
10. (9R,10S)-dihydroxystearate + dioxygen + a reduced [NADPH-hemoprotein reductase] => 9,10,18-trihydroxystearate + H2O + an oxidized [NADPH-hemoprotein reductase] (EC 1.14.14.80; RXN-9807)
   no enzyme is linked to this step in the database
11. palmitoyl-CoA + H2O => H+ + palmitate + coenzyme A (EC 3.1.2.2; PALMITOYL-COA-HYDROLASE-RXN)
   enzyme: palmitoyl-CoA thioesterase, encoded by SMIL_00007289, SMIL_00017138, SMIL_00024249, SMIL_00024250, SMIL_00019696, SMIL_00006703
12. palmitate + dioxygen + a reduced [NADPH-hemoprotein reductase] => 16-hydroxypalmitate + an oxidized [NADPH-hemoprotein reductase] + H2O (EC 1.14.14.80; RXN-16398)
   no enzyme is linked to this step in the database
13. 16-hydroxypalmitate + NADP+ => H+ + 16-oxo-palmitate + NADPH (EC 1.1.1; RXN-9802)
   enzyme: 16-hydroxypalmitate dehydrogenase, encoded by SMIL_00005491, SMIL_00020567, SMIL_00013578, SMIL_00010396, SMIL_00010400, SMIL_00010401, SMIL_00008816, SMIL_00008817, SMIL_00012748
14. 16-oxo-palmitate + NADP+ + H2O => 2 H+ + hexadecanedioate + NADPH (EC 1.2.1; RXN-9803)
   no enzyme is linked to this step in the database
15. 16-hydroxypalmitate + coenzyme A + ATP => 16-hydroxypalmitoyl-CoA + diphosphate + AMP (EC 6.2.1.3; RXN-16389)
   no enzyme is linked to this step in the database
   follows step 12
16. 16-hydroxypalmitoyl-CoA + NADPH + dioxygen + H+ => 10,16-dihydroxypalmitoyl-CoA + NADP+ + H2O (EC 1.14.13; RXN-1062)
   no enzyme is linked to this step in the database

Genes (15): SMIL_00005491, SMIL_00020567, SMIL_00013578, SMIL_00010396, SMIL_00010400, SMIL_00010401, SMIL_00008816, SMIL_00008817, SMIL_00012748, SMIL_00007289, SMIL_00017138, SMIL_00024249, SMIL_00024250, SMIL_00019696, SMIL_00006703
